UMP biosynthesis via de novo pathway in Ruania alkalisoli

Class: Pyrimidine metabolism. Proteins placed by automatic annotation (unreviewed entries).

Sub-pathway: (S)-dihydroorotate from bicarbonate
Step 1 of 3: carbamoyl-phosphate synthase (glutamine-hydrolyzing) (EC 6.3.5.5); glutaminase (EC 3.5.1.2). Genes: carA (IM660_09825, A0A7M1T0B2)
  hydrogencarbonate + L-glutamine + 2 ATP + H2O = carbamoyl phosphate + L-glutamate + 2 ADP + phosphate + 2 H(+) [RHEA:18633]
  L-glutamine + H2O = L-glutamate + NH4(+) [RHEA:15889]
Step 1 of 3: carbamoyl-phosphate synthase (glutamine-hydrolyzing) (EC 6.3.5.5); carbamoyl-phosphate synthase (ammonia) (EC 6.3.4.16). Genes: carB (IM660_09820, A0A7M1SY25)
  hydrogencarbonate + L-glutamine + 2 ATP + H2O = carbamoyl phosphate + L-glutamate + 2 ADP + phosphate + 2 H(+) [RHEA:18633]
  hydrogencarbonate + NH4(+) + 2 ATP = carbamoyl phosphate + 2 ADP + phosphate + 2 H(+) [RHEA:18029]
Step 2 of 3: aspartate carbamoyltransferase (EC 2.1.3.2). Genes: pyrB (IM660_09835, A0A7M1SY46)
  carbamoyl phosphate + L-aspartate = N-carbamoyl-L-aspartate + phosphate + H(+) [RHEA:20013]
Step 3 of 3: dihydroorotase (EC 3.5.2.3). Genes: pyrC (IM660_09830, A0A7M1SZQ2)
  (S)-dihydroorotate + H2O = N-carbamoyl-L-aspartate + H(+) [RHEA:24296]

Sub-pathway: orotate from (S)-dihydroorotate (quinone route)
Step 1 of 1: dihydroorotate dehydrogenase (quinone) (EC 1.3.5.2). Genes: IM660_10535 (A0A7M1SQ80)
  (S)-dihydroorotate + a quinone = orotate + a quinol [RHEA:30187]

Sub-pathway: UMP from orotate
Step 1 of 2: orotate phosphoribosyltransferase (EC 2.4.2.10). Genes: pyrE (IM660_16935, A0A7M1SRT1)
  orotidine 5'-phosphate + diphosphate = orotate + 5-phospho-alpha-D-ribose 1-diphosphate [RHEA:10380]
Step 2 of 2: orotidine-5'-phosphate decarboxylase (EC 4.1.1.23). Genes: pyrF (IM660_09815, A0A7M1SYP8)
  orotidine 5'-phosphate + H(+) = UMP + CO2 [RHEA:11596]
